Organism: Tsukamurella asaccharolytica. Proteins placed by automatic annotation (unreviewed entries).

Sub-pathway: L-valine from pyruvate
Step 1 of 4: acetolactate synthase (EC 2.2.1.6). Genes: gcl (FK529_14590, A0A5C5R887), FK529_09745 (A0A5C5R9X6), ilvN (FK529_09750, A0A5C5RAZ2), FK529_07235 (A0A5C5RCM6), FK529_05255 (A0A5C5RDV2)
  2 pyruvate + H(+) = (2S)-2-acetolactate + CO2 [RHEA:25249]
Step 2 of 4: ketol-acid reductoisomerase (NADP(+)) (EC 1.1.1.86); ketol-acid reductoisomerase [NAD(P)(+)] (EC 1.1.1.383). Genes: ilvC (FK529_09755, A0A5C5RAG6)
  (2R)-2,3-dihydroxy-3-methylbutanoate + NADP(+) = (2S)-2-acetolactate + NADPH + H(+) [RHEA:22068]
  (2R,3R)-2,3-dihydroxy-3-methylpentanoate + NADP(+) = (S)-2-ethyl-2-hydroxy-3-oxobutanoate + NADPH + H(+) [RHEA:13493]
Step 3 of 4: dihydroxy-acid dehydratase (EC 4.2.1.9). Genes: ilvD (FK529_09735, A0A5C5R948)
  (2R)-2,3-dihydroxy-3-methylbutanoate = 3-methyl-2-oxobutanoate + H2O [RHEA:24809]
  (2R,3R)-2,3-dihydroxy-3-methylpentanoate = (S)-3-methyl-2-oxopentanoate + H2O [RHEA:27694]
Step 4 of 4: branched-chain-amino-acid transaminase (EC 2.6.1.42). Genes: FK529_10720 (A0A5C5R9Z3)
  L-valine + 2-oxoglutarate = 3-methyl-2-oxobutanoate + L-glutamate [RHEA:24813]
  L-isoleucine + 2-oxoglutarate = (S)-3-methyl-2-oxopentanoate + L-glutamate [RHEA:24801]
  L-leucine + 2-oxoglutarate = 4-methyl-2-oxopentanoate + L-glutamate [RHEA:18321]

Pathway: L-valine biosynthesis (amino-acid biosynthesis) in Tsukamurella asaccharolytica.
